Solute transport > carrier-mediated transport > DMT superfamily > NST-TPT group > nucleotide sugar transporter (UTR1/5)
Beta vulgaris, MapMan bin assignment (PLAZA 5.0)

Identifier: 24.2.1.1.5
Parent bin: Solute transport > carrier-mediated transport > DMT superfamily > NST-TPT group

Genes assigned to this bin (4):
EL10Ac7g15957 EL10Ac6g13171 EL10Ac4g08133 EL10Ac1g00968
